A KEGG organism pathway
Organism: Scyliorhinus torazame (cloudy catshark) (Eukaryotes > Animals > other Vertebrates > Cartilaginous fishes)
Genes are placed on KEGG's reference pathway by orthology. The organism may not use every step.
Only part of this genome's gene assignments is listed here.

Reactions:
Enzyme N6-(dihydrolipoyl)lysine => Enzyme N6-(lipoyl)lysine. Enzyme N6-(dihydrolipoyl)lysine + NAD+ <=> Enzyme N6-(lipoyl)lysine + NADH + H+ (R07618, EC 1.8.1.4). Catalysed by dihydrolipoyl dehydrogenase: dld (140388191).
3-Methylbutanoyl-CoA => 3-Methylcrotonyl-CoA. 3-Methylbutanoyl-CoA + FAD <=> 3-Methylcrotonyl-CoA + FADH2 (R04095, EC 1.3.8.7). Catalysed by acyl-CoA dehydrogenase: acadm (140426021).
3-Methylcrotonyl-CoA => 3-Methylglutaconyl-CoA. ATP + 3-Methylcrotonyl-CoA + HCO3- <=> ADP + Orthophosphate + 3-Methylglutaconyl-CoA (R04138, EC 6.4.1.4). Catalysed by 3-methylcrotonyl-CoA carboxylase beta subunit: mccc2 (140429316).
Propanoyl-CoA => (S)-Methylmalonyl-CoA. ATP + Propanoyl-CoA + HCO3- <=> ADP + Orthophosphate + (S)-Methylmalonyl-CoA (R01859, EC 6.4.1.3). Catalysed by propionyl-CoA carboxylase beta subunit: pccb (140389960).
(R)-Methylmalonyl-CoA <=> Succinyl-CoA (R00833, EC 5.4.99.2). Catalysed by methylmalonyl-CoA mutase: mmut (140410678).
(S)-2-Methylbutanoyl-CoA => 2-Methylbut-2-enoyl-CoA. (S)-2-Methylbutanoyl-CoA + Acceptor <=> 2-Methylbut-2-enoyl-CoA + Reduced acceptor (R03172, EC 1.3.8.1, 1.3.8.7). Catalysed by butyryl-CoA dehydrogenase: acads (140409152); acyl-CoA dehydrogenase: acadm.
2-Methylacetoacetyl-CoA => Propanoyl-CoA + Acetyl-CoA. Propanoyl-CoA + Acetyl-CoA <=> CoA + 2-Methylacetoacetyl-CoA (R00927, EC 2.3.1.16). Catalysed by acetyl-CoA acyltransferase 2: acaa2 (140409188).
Acetyl-CoA <=> Acetoacetyl-CoA. 2 Acetyl-CoA <=> CoA + Acetoacetyl-CoA (R00238, EC 2.3.1.16). Catalysed by acetyl-CoA acyltransferase 2: acaa2.
2-Methylpropanoyl-CoA => 2-Methylprop-2-enoyl-CoA. 2-Methylpropanoyl-CoA + Acceptor <=> 2-Methylprop-2-enoyl-CoA + Reduced acceptor (R02661, EC 1.3.8.1, 1.3.8.7). Catalysed by butyryl-CoA dehydrogenase: acads; acyl-CoA dehydrogenase: acadm.
(S)-3-Hydroxyisobutyrate <=> (S)-Methylmalonate semialdehyde. (S)-3-Hydroxyisobutyrate + NAD+ <=> (S)-Methylmalonate semialdehyde + NADH + H+ (R05066, EC 1.1.1.31). Catalysed by 3-hydroxyisobutyrate dehydrogenase: hibadhb (140425271).
(S)-Methylmalonate semialdehyde => Methylmalonate. (S)-Methylmalonate semialdehyde + NAD+ + H2O <=> Methylmalonate + NADH + H+ (R03869, EC 1.2.1.3). Catalysed by aldehyde dehydrogenase (NAD+): aldh16a1 (140403981); aldehyde dehydrogenase family 7 member A1: aldh7a1 (140429497).
(S)-Methylmalonate semialdehyde => Methylmalonate. Methylmalonate + Hydrogen peroxide <=> (S)-Methylmalonate semialdehyde + Oxygen + H2O (R03871, EC 1.2.3.1). Catalysed by aldehyde oxidase: 140395531.
Acetoacetate <=> Acetoacetyl-CoA. Succinyl-CoA + Acetoacetate <=> Succinate + Acetoacetyl-CoA (R00410, EC 2.8.3.5). Catalysed by 3-oxoacid CoA-transferase: oxct1a (140429057).
Acetoacetate => Acetoacetyl-CoA. ATP + Acetoacetate + CoA <=> AMP + Diphosphate + Acetoacetyl-CoA (R01357, EC 6.2.1.16). Catalysed by acetoacetyl-CoA synthetase: aacs (140408513).

The pathway described above: Valine, leucine and isoleucine degradation - Scyliorhinus torazame (cloudy catshark)
KEGG pathway stoz00280
Class: Metabolism > Amino acid metabolism
